Glycolysis in Saccharopolyspora flava

Class: Carbohydrate degradation. Proteins placed by automatic annotation (unreviewed entries).

Sub-pathway: D-glyceraldehyde 3-phosphate and glycerone phosphate from D-glucose
Step 2 of 4: glucose-6-phosphate isomerase (EC 5.3.1.9). Genes: pgi (SAMN05660874_05492, A0A1I6V0Q0)
  alpha-D-glucose 6-phosphate = beta-D-fructose 6-phosphate [RHEA:11816]
Step 3 of 4: diphosphate--fructose-6-phosphate 1-phosphotransferase (EC 2.7.1.90). Genes: pfp (SAMN05660874_02614, A0A1I6RSN9)
  beta-D-fructose 6-phosphate + diphosphate = beta-D-fructose 1,6-bisphosphate + phosphate + H(+) [RHEA:13613]
Step 3 of 4: 6-phosphofructokinase (EC 2.7.1.11). Genes: pfkA (SAMN05660874_04743, A0A1I6UBN7)
  beta-D-fructose 6-phosphate + ATP = beta-D-fructose 1,6-bisphosphate + ADP + H(+) [RHEA:16109]
Step 4 of 4: fructose-bisphosphate aldolase (EC 4.1.2.13). Genes: SAMN05660874_03872 (A0A1I6TCE9), SAMN05660874_04749 (A0A1I6UC70)
  beta-D-fructose 1,6-bisphosphate = D-glyceraldehyde 3-phosphate + dihydroxyacetone phosphate [RHEA:14729]

Sub-pathway: D-glyceraldehyde 3-phosphate from glycerone phosphate
Step 1 of 1: triose-phosphate isomerase (EC 5.3.1.1). Genes: tpiA (SAMN05660874_05482, A0A1I6V0M2)
  D-glyceraldehyde 3-phosphate = dihydroxyacetone phosphate [RHEA:18585]

Sub-pathway: pyruvate from D-glyceraldehyde 3-phosphate
Step 2 of 5: phosphoglycerate kinase (EC 2.7.2.3). Genes: pgk (SAMN05660874_05481, A0A1I6V0N5)
  (2R)-3-phosphoglycerate + ATP = (2R)-3-phospho-glyceroyl phosphate + ADP [RHEA:14801]
Step 3 of 5: phosphoglycerate mutase (2,3-diphosphoglycerate-dependent) (EC 5.4.2.11); phosphoglycerate mutase (2,3-diphosphoglycerate-independent) (EC 5.4.2.12). Genes: gpmA (SAMN05660874_01290, A0A1I6Q0Z5)
  (2R)-2-phosphoglycerate = (2R)-3-phosphoglycerate [RHEA:15901]
Step 4 of 5: phosphopyruvate hydratase (EC 4.2.1.11). Genes: eno (SAMN05660874_01747, A0A1I6QR97)
  (2R)-2-phosphoglycerate = phosphoenolpyruvate + H2O [RHEA:10164]
Step 5 of 5: pyruvate kinase (EC 2.7.1.40). Genes: SAMN05660874_00263 (A0A1I6NYC4)
  pyruvate + ATP = phosphoenolpyruvate + ADP + H(+) [RHEA:18157]
